AHYPO_020533 targets
Amaranthus hypochondriacus, PlantRegMap

Method: promoter scan with the factor's binding motif, no further support

Genes with the motif in their promoter (126):
AHYPO_000144, AHYPO_000249, AHYPO_000809, AHYPO_000834, AHYPO_000976, AHYPO_001019, AHYPO_001148, AHYPO_001221, AHYPO_001362, AHYPO_001477, AHYPO_001520, AHYPO_001573, AHYPO_001591, AHYPO_001772, AHYPO_001799, AHYPO_001850, AHYPO_002158, AHYPO_002169, AHYPO_002393, AHYPO_002528, AHYPO_003175, AHYPO_003275, AHYPO_003343, AHYPO_003477, AHYPO_003560,
AHYPO_003661, AHYPO_003725, AHYPO_003880, AHYPO_004309, AHYPO_004492, AHYPO_004692, AHYPO_004928, AHYPO_005166, AHYPO_005308, AHYPO_005312, AHYPO_005526, AHYPO_005590, AHYPO_005598, AHYPO_005795, AHYPO_006128, AHYPO_006229, AHYPO_006599, AHYPO_006617, AHYPO_006861, AHYPO_006933, AHYPO_007118, AHYPO_007159, AHYPO_007280, AHYPO_007482, AHYPO_007498,
AHYPO_007563, AHYPO_007631, AHYPO_008108, AHYPO_008241, AHYPO_008737, AHYPO_008766, AHYPO_008987, AHYPO_009270, AHYPO_009314, AHYPO_009814, AHYPO_010596, AHYPO_010964, AHYPO_011016, AHYPO_011132, AHYPO_011175, AHYPO_011280, AHYPO_011397, AHYPO_011428, AHYPO_011723, AHYPO_011727, AHYPO_011779, AHYPO_012326, AHYPO_012327, AHYPO_012544, AHYPO_012573,
AHYPO_012712, AHYPO_013096, AHYPO_013155, AHYPO_013213, AHYPO_013301, AHYPO_013520, AHYPO_013717, AHYPO_013786, AHYPO_014017, AHYPO_014032, AHYPO_014113, AHYPO_015105, AHYPO_015423, AHYPO_016124, AHYPO_016250, AHYPO_016278, AHYPO_016280, AHYPO_016292, AHYPO_016478, AHYPO_016541, AHYPO_016557, AHYPO_016562, AHYPO_016826, AHYPO_017119, AHYPO_017231,
AHYPO_017385, AHYPO_017420, AHYPO_017730, AHYPO_017822, AHYPO_018083, AHYPO_018312, AHYPO_018400, AHYPO_018490, AHYPO_018629, AHYPO_018724, AHYPO_018749, AHYPO_019322, AHYPO_019428, AHYPO_019471, AHYPO_019946, AHYPO_019967, AHYPO_020348, AHYPO_020397, AHYPO_020416, AHYPO_021218, AHYPO_021347, AHYPO_021716, AHYPO_022176, AHYPO_022241, AHYPO_022726,
AHYPO_022876
